MapMan bin: Cell cycle organisation > DNA replication > initiation > GINS DNA replication fork maintenance complex > component SLD5
Species: Asparagus officinalis
Database: MapMan bin assignment (PLAZA 5.0)
Identifier: 13.2.2.5.4
Parent bin: Cell cycle organisation > DNA replication > initiation > GINS DNA replication fork maintenance complex

Genes assigned to this bin (1):
- evm.TU.AsparagusV1_08.3261.V1.1
